Amino acid metabolism > serine group amino acid biosynthesis > glycine > serine hydroxymethyltransferase (SHM)
Solanum lycopersicum, MapMan bin assignment (MapMan store resource 539)

Identifier: 4.4.3.1
Parent bin: Amino acid metabolism > serine group amino acid biosynthesis > glycine

Genes assigned to this bin (3):
- LOC101259725 (serine hydroxymethyltransferase 4)
- LOC101256090 (serine hydroxymethyltransferase 4)
- LOC101250548 (serine hydroxymethyltransferase 7-like)
